Pathway: Taurine and hypotaurine metabolism - Mageeibacillus indolicus
KEGG pathway clo00430
Organism: Mageeibacillus indolicus (Prokaryotes > Bacteria > Clostridia > Mageeibacillus)
The steps and any description are KEGG's general ones. This genome's genes are matched to them by orthology.
Class: Metabolism > Metabolism of other amino acids

Phosphate acetyltransferase-acetate kinase pathway, acetyl-CoA => acetate (module M00579, complete in this genome)
Step 1: Acetyl-CoA <=> Acetyl phosphate. Acetyl-CoA + Orthophosphate <=> CoA + Acetyl phosphate (R00230, EC 2.3.1.8). Catalysed by phosphate acetyltransferase: pta (HMPREF0868_1317).
Step 2: Acetyl phosphate <=> Acetate. ATP + Acetate <=> ADP + Acetyl phosphate (R00315, EC 2.7.2.1). Catalysed by acetate kinase: ackA (HMPREF0868_1316).

Modules complete in this genome
  Phosphate acetyltransferase-acetate kinase pathway, acetyl-CoA => acetate (M00579)
